Organism: Setaria viridis

Inferred computationally, by protein orthology, from the curated rice pathway; names of forms and residue numbers follow that pathway's proteins.

Steps in order:

Step 1: threonine ammonia-lyase
Inputs: L-Thr
Outputs: 2OBUTA + NH3
Compartment: cytosol
Catalysed by: LOC117840735, threonine deaminase activity (EC 4.3.1.19)
Where:
  L-Thr = L-threonine zwitterion
  2OBUTA = 2-oxobutanoate
Leads to: step 2

Step 2: acetolactate synthase
Inputs: 2OBUTA + PYR
Outputs: 2-aceto-2-hydroxy-butyrate + CO2
Compartment: cytosol
Catalysed by: acetolactate synthase, acetolactate synthase activity (EC 2.2.1.6)
Where:
  PYR = pyruvate
  2-aceto-2-hydroxy-butyrate = (S)-2-acetyl-2-hydroxybutanoic acid
  acetolactate synthase = any of LOC117861103, LOC117852066, LOC117857436, LOC117846026, LOC117837851, LOC117858936, LOC117836049, LOC117847998
Leads to: step 3

Step 3: ketol-acid reductoisomerase
Inputs: 2-aceto-2-hydroxy-butyrate + NADPH + H+
Outputs: 2,3-dihydroxy-3-methylvalerate + NADP+
Compartment: cytosol
Catalysed by: ketol-acid reductoisomerase, ketol-acid reductoisomerase activity (EC 1.1.1.86)
Where:
  2,3-dihydroxy-3-methylvalerate = (2R,3R)-2,3-dihydroxy-3-methylpentanoic acid
  ketol-acid reductoisomerase = any of LOC117850115, LOC117856695
Leads to: step 4

Step 4: dihydroxy-acid dehydratase
Inputs: 2,3-dihydroxy-3-methylvalerate
Outputs: 2-keto-3-methyl-valerate + H2O
Compartment: cytosol
Catalysed by: LOC117860550, dihydroxy-acid dehydratase activity (EC 4.2.1.9)
Where:
  2-keto-3-methyl-valerate = (S)-3-methyl-2-oxovaleric acid
Leads to: step 5

Step 5: branched-chain amino acid aminotransferase
Inputs: 2-keto-3-methyl-valerate + L-Glu
Outputs: L-Ile + 2OG
Compartment: cytosol
Catalysed by: branched-chain-amino-acid transaminase, branched-chain-amino-acid:2-oxoglutarate transaminase activity (EC 2.6.1.42)
Where:
  L-Glu = L-glutamate(1-)
  L-Ile = L-isoleucine zwitterion
  2OG = 2-oxoglutarate(2-)
  branched-chain-amino-acid transaminase = any of LOC117837337, LOC117864804

Members (14): LOC117836049, LOC117837337, LOC117837851, LOC117840735, LOC117846026, LOC117847998, LOC117850115, LOC117852066, LOC117856695, LOC117857436, LOC117858936, LOC117860550, LOC117861103, LOC117864804

Pathway: Isoleucine biosynthesis from threonine
Plant Reactome R-SVI-1119460; GO: L-isoleucine biosynthetic process (GO:1901705)

Part of: Amino acid biosynthesis